Carbohydrate-active enzymes of one genome, by CAZy family (locus or protein name [GenBank protein]).
Glycoside Hydrolases (GH) in 35 proteins; GlycosylTransferases (GT) in 26 proteins; Carbohydrate Esterases (CE) in 3 proteins; Auxiliary Activitys (AA) in 2 proteins; Carbohydrate-Binding Modules (CBM) in 6 proteins

GH1
  LG21E20_03090 (BglS) [BDW48647.1]
  LG21E20_08650 (fragment) [BDW49203.1]
  LG21E20_08320 (fragment) [BDW49170.1]
  LG21E20_10440 (Ypca_1) (fragment) [BDW49382.1]
  LG21E20_16300 (BglH) [BDW49968.1]
  LG21E20_03080 (Cela_1) [BDW48646.1]
  LG21E20_17180 (Ypca_2) [BDW50056.1]
  LG21E20_08330 (fragment) [BDW49171.1]
  LG21E20_16310 (BglA) [BDW49969.1]
  LG21E20_08640 (fragment) [BDW49202.1]
GH13
  LG21E20_05080 (AgL) [BDW48846.1]
  LG21E20_11580 (TreA) [BDW49496.1]
  LG21E20_12390 [BDW49577.1]
GH18
  LG21E20_10450 [BDW49383.1]
GH18+CBM5
  LG21E20_09600 (ChiA) [BDW49298.1]
GH20
  LG21E20_14470 (fragment) [BDW49785.1]
  LG21E20_14760 [BDW49814.1]
  LG21E20_14460 (fragment) [BDW49784.1]
GH23
  LG21E20_15040 (YfjB) [BDW49842.1]
GH25
  LG21E20_07150 (YlfD) [BDW49053.1]
  LG21E20_01460 [BDW48484.1]
GH38
  LG21E20_08300 (Mngb_1) [BDW49168.1]
  LG21E20_10470 (Mngb_2) [BDW49385.1]
GH65
  LG21E20_05090 (MapA) [BDW48847.1]
GH73
  LG21E20_16280 [BDW49966.1]
  LG21E20_07170 (AcmC) [BDW49055.1]
GH73+CBM50+CBM50
  LG21E20_03400 (AcmD) [BDW48678.1]
GH125
  LG21E20_10460 [BDW49384.1]
GH170
  LG21E20_10950 (YbhE) [BDW49433.1]
  LG21E20_05640 (YleB) [BDW48902.1]
GHnc
  LG21E20_11520 (fragment) [BDW49490.1]
  LG21E20_08920 (YrbB) [BDW49230.1]
GT2
  LG21E20_01350 [BDW48473.1]
  LG21E20_15380 [BDW49876.1]
  LG21E20_05300 (YbaI) [BDW48868.1]
  LG21E20_01420 (YcbI) [BDW48480.1]
  LG21E20_19140 (YkcG) [BDW50252.1]
  LG21E20_10780 (Ica3) [BDW49416.1]
  LG21E20_15850 [BDW49923.1]
  LG21E20_07780 (YijG) [BDW49116.1]
  LG21E20_01410 (YcbH) [BDW48479.1]
  LG21E20_01270 (RgpB) [BDW48465.1]
GT2+GT4
  LG21E20_01320 (RgpF) [BDW48470.1]
GT4
  LG21E20_18580 (YwaG) [BDW50196.1]
  LG21E20_18570 (YwaF) [BDW50195.1]
  LG21E20_01330 [BDW48471.1]
  LG21E20_01390 (YcbF) [BDW48477.1]
  LG21E20_01260 (RgpA) [BDW48464.1]
GT5
  LG21E20_14170 (GlgA) [BDW49755.1]
GT28
  LG21E20_04450 (MurG) [BDW48783.1]
GT35
  LG21E20_14160 (GlgP) [BDW49754.1]
GT51
  LG21E20_03130 [BDW48651.1]
  LG21E20_03420 (PonA) [BDW48680.1]
  LG21E20_02740 (Pbp1B) [BDW48612.1]
  LG21E20_01570 (Pbp2A) [BDW48495.1]
GT119
  LG21E20_06300 (RodA) [BDW48968.1]
GTnc
  LG21E20_01340 [BDW48472.1]
CE4
  LG21E20_14800 (PdaC) [BDW49818.1]
CE9
  LG21E20_14390 (Naga_2) [BDW49777.1]
  LG21E20_06660 (Naga_1) [BDW49004.1]
AA10
  LG21E20_09590 (fragment) [BDW49297.1]
  LG21E20_09580 (fragment) [BDW49296.1]
CBM34+GH13
  LG21E20_05070 (DexC) [BDW48845.1]
  LG21E20_14150 (ApU) [BDW49753.1]
CBM48+GH13
  LG21E20_18620 (GlgB) [BDW50200.1]
CBM50
  LG21E20_12230 (TagH) [BDW49561.1]

Name of this entry: Lactococcus formosensis L21-20.